Nucleotide interconversion in Parvimonas micra ATCC 33270
Subsystem of AGORA2 Parvimonas micra ATCC 33270, a genome-scale metabolic model of Parvimonas micra ATCC 33270, version 2.01. It holds 50 reactions and 23 genes.
Reactions are grouped by the subsystem they have in other AGORA2 strains.

1. 2,3-Cyclic UMP 3-nucleotidohydrolase (23PDE2), EC 3.1.4.16
   2,3-cyclic UMP(1-) + H2O => 3-UMP(2-) + H+  (cytoplasm)
   Genes: 411465.1.peg.1138

2. 2,3-Cyclic CMP 3-nucleotidohydrolase (23PDE4), EC 3.1.4.16
   2,3-Cyclic CMP + H2O => 3-cmp + H+  (cytoplasm)
   Genes: 411465.1.peg.1138

3. 2,3-Cyclic AMP 3-nucleotidohydrolase (23PDE7), EC 3.1.4.16
   2,3-Cyclic AMP + H2O => 3-AMP(2-) + H+  (cytoplasm)
   Genes: 411465.1.peg.1138

4. 2,3-Cyclic GMP 3-nucleotidohydrolase (23PDE9), EC 3.1.4.16
   2,3-Cyclic GMP + H2O => 3-GMP + H+  (cytoplasm)
   Genes: 411465.1.peg.1138

5. Adenylate Kinase (ADK1), EC 2.7.4.3
   AMP + ATP <=> 2 ADP  (cytoplasm)
   Genes: 411465.1.1505_17.peg

6. adenylate kinase (dTTP) (ADK10)
   AMP + dTTP <=> ADP + dTDP  (cytoplasm)
   Genes: 411465.1.1505_17.peg

7. adenylate kinase (Inorganic triphosphate) (ADK2), EC 2.7.4.3
   AMP + triphosphate(5-) <=> ADP + Diphosphate  (cytoplasm)
   Genes: 411465.1.peg.1505

8. Adentylate Kinase (GTP) (ADK3), EC 2.7.4.10, 2.7.4.4
   AMP + GTP <=> ADP + GDP  (cytoplasm)
   Genes: 411465.1.1505_17.peg

9. Adenylate Cyclase (ADNCYC), EC 4.6.1.1
   ATP => 3,5-cyclic AMP(1-) + Diphosphate  (cytoplasm)
   Genes: 411465.1.peg.1551

10. ADPribose Diphosphatase (ADPRDP), EC 3.6.1.13
   ADPribose + H2O => AMP + 2 H+ + alpha-D-Ribose 5-phosphate  (cytoplasm)
   Genes: 411465.1.peg.1000

11. Adenylosuccinate Synthase (ADSS), EC 6.3.4.4
   L-aspartate + GTP + IMP => N6-(1,2-Dicarboxyethyl)-AMP + GDP + 2 H+ + phosphate  (cytoplasm)
   Genes: 411465.1.1569.peg

12. 3, 5-Bisphosphate Nucleotidase (BPNT), EC 3.1.3.7, 3.1.3.97
   H2O + adenosine 3,5-bismonophosphate(4-) => AMP + phosphate  (cytoplasm)

13. CTP Synthase (NH3) (CTPS1), EC 6.3.4.2
   ATP + Ammonium + UTP => ADP + CTP + 2 H+ + phosphate  (cytoplasm)
   Genes: 411465.1.peg.1180

14. adenylate kinase (CTP) (ADK5)
   AMP + CTP <=> ADP + CDP  (cytoplasm)
   Genes: 411465.1.1505_17.peg

15. Cytidylate Kinase (CMP) (CYTK1), EC 2.7.4.14, 2.7.4.25
   ATP + CMP <=> ADP + CDP  (cytoplasm)
   Genes: 411465.1.peg.1217

16. Ribonucleoside-Diphosphate Reductase (CDP) (RNDR3), EC 1.17.4.1
   CDP + Reduced thioredoxin => dCDP + H2O + Oxidized thioredoxin  (cytoplasm)
   Genes: 411465.1.peg.1159 and 411465.1.peg.1160

17. adenylate kinase (dCTP) (ADK8)
   AMP + dCTP <=> ADP + dCDP  (cytoplasm)
   Genes: 411465.1.1505_17.peg

18. Cytidylate Kinase (dCMP) (CYTK2), EC 2.7.4.13, 2.7.4.14, 2.7.4.25
   ATP + dCMP <=> ADP + dCDP  (cytoplasm)
   Genes: 411465.1.peg.1217

19. ribonucleoside-triphosphate reductase (CTP) (RNTR3), EC 1.17.4.2
   CTP + Reduced thioredoxin => dCTP + H2O + Oxidized thioredoxin  (cytoplasm)
   Genes: 411465.1.peg.354

20. ATPcytidine 5-Phosphotransferase (CYTDK1), EC 2.7.1.213, 2.7.1.48
   ATP + Cytidine => ADP + CMP + H+  (cytoplasm)
   Genes: 411465.1.peg.83

21. cytidine kinase (GTP) (CYTDK2), EC 2.7.1.213, 2.7.1.48
   Cytidine + GTP => CMP + GDP + H+  (cytoplasm)
   Genes: 411465.1.peg.83

22. ITPcytidine 5-phosphotransferase (CYTDK3), EC 2.7.4.14
   Cytidine + ITP(3-) => CMP + H+ + IDP(3-)  (cytoplasm)
   Genes: 411465.1.peg.1217

23. UTPcytidine 5-phosphotransferase (CYTDK4), EC 2.7.1.48
   Cytidine + UTP => CMP + H+ + UDP  (cytoplasm)
   Genes: 411465.1.peg.83

24. Deoxyguanylate Kinase (dGMP:ATP) (DGK1), EC 2.7.4.12, 2.7.4.13, 2.7.4.8
   ATP + dGMP <=> ADP + dGDP  (cytoplasm)
   Genes: 411465.1.peg.936

25. adenylate kinase (dGTP) (ADK9)
   AMP + dGTP <=> ADP + dGDP  (cytoplasm)
   Genes: 411465.1.1505_17.peg

26. Deoxyuridine Kinase (ATP:Deoxyuridine) (DURIK1), EC 2.7.1.145, 2.7.1.21
   ATP + Deoxyuridine => ADP + dUMP + H+  (cytoplasm)
   Genes: 411465.1.peg.1560

27. Thymidylate Synthase (TMDS), EC 2.1.1.45
   dUMP + 5,10-Methylenetetrahydrofolate => 7,8-Dihydrofolate + dTMP  (cytoplasm)
   Genes: 411465.1.427_20.peg

28. DTMP Kinase (DTMPK), EC 2.7.4.12, 2.7.4.13, 2.7.4.9
   ATP + dTMP => ADP + dTDP  (cytoplasm)
   Genes: 411465.1.peg.376

29. ATP:dUMP Phosphotransferase (URIDK3), EC 3.2.1.18
   ATP + dUMP <=> ADP + dUDP  (cytoplasm)
   Genes: 411465.1.peg.1227

30. adenylate kinase (dUTP) (ADK11)
   AMP + dUTP <=> ADP + dUDP  (cytoplasm)
   Genes: 411465.1.1505_17.peg

31. Deoxyuridine Phosphorylase (DURIPP), EC 2.4.2.1, 2.4.2.2, 2.4.2.3, 2.4.2.4
   Deoxyuridine + phosphate <=> 2-Deoxy-D-ribose 1-phosphate + uracil  (cytoplasm)
   Genes: 411465.1.peg.971

32. IMP Dehydrogenase (IMPD), EC 1.1.1.205
   H2O + IMP + NAD+ => H+ + NADH + Xanthosine 5-phosphate  (cytoplasm)
   Genes: 411465.1.1299_19.peg

33. GMP Synthase (GMPS2), EC 6.3.5.2
   ATP + L-glutamine + H2O + Xanthosine 5-phosphate => AMP + L-glutamate + GMP + 2 H+ + Diphosphate  (cytoplasm)
   Genes: 411465.1.278_17.peg

34. Guanylate Kinase (GMP:ATP) (GK1), EC 2.7.4.8
   ATP + GMP <=> ADP + GDP  (cytoplasm)
   Genes: 411465.1.peg.936

35. guanylate kinase (GMPdATP) (GK2), EC 2.7.4.8
   dATP + GMP <=> dADP + GDP  (cytoplasm)
   Genes: 411465.1.peg.936

36. adenylate kinase (dATP) (ADK7)
   AMP + dATP <=> ADP + dADP  (cytoplasm)
   Genes: 411465.1.1505_17.peg

37. ATP:AMP Phosphotransferase Ec:2.7.4.11 (r0345)
   ATP + dAMP(2-) <=> ADP + dADP  (cytoplasm)
   Genes: 411465.1.peg.1505

38. guanosine-3,5-bis(diphosphate) 3-diphosphatase (PPGPPDP), EC 3.1.7.2
   H2O + Guanosine 3,5-bis(diphosphate) => GDP + Diphosphate  (cytoplasm)
   Genes: 411465.1.peg.453

39. Purine-Nucleoside Phosphorylase (Adenosine) (PUNP1), EC 2.4.2.1
   Adenosine + phosphate <=> Adenine + alpha-D-Ribose 1-phosphate  (cytoplasm)
   Genes: 411465.1.peg.971

40. Purine-Nucleoside Phosphorylase (Xanthosine) (PUNP7), EC 2.4.2.-, 2.4.2.1
   phosphate + xanthosine <=> alpha-D-Ribose 1-phosphate + Xanthine  (cytoplasm)
   Genes: 411465.1.peg.971

41. Ribonucleoside-Diphosphate Reductase (ADP) (RNDR1), EC 1.17.4.1
   ADP + Reduced thioredoxin => dADP + H2O + Oxidized thioredoxin  (cytoplasm)
   Genes: 411465.1.peg.1159 and 411465.1.peg.1160

42. Ribonucleoside-Diphosphate Reductase (GDP) (RNDR2), EC 1.17.4.1
   GDP + Reduced thioredoxin => dGDP + H2O + Oxidized thioredoxin  (cytoplasm)
   Genes: 411465.1.peg.1159 and 411465.1.peg.1160

43. Ribonucleoside-Diphosphate Reductase (UDP) (RNDR4), EC 1.17.4.1
   Reduced thioredoxin + UDP => dUDP + H2O + Oxidized thioredoxin  (cytoplasm)
   Genes: 411465.1.peg.1159 and 411465.1.peg.1160

44. ribonucleoside-triphosphate reductase (ATP) (RNTR1), EC 1.17.4.2
   ATP + Reduced thioredoxin => dATP + H2O + Oxidized thioredoxin  (cytoplasm)
   Genes: 411465.1.peg.354

45. ribonucleoside-triphosphate reductase (GTP) (RNTR2), EC 1.17.4.2
   GTP + Reduced thioredoxin => dGTP + H2O + Oxidized thioredoxin  (cytoplasm)
   Genes: 411465.1.peg.354

46. ribonucleoside-triphosphate reductase (UTP) (RNTR4), EC 1.17.4.2
   Reduced thioredoxin + UTP => dUTP + H2O + Oxidized thioredoxin  (cytoplasm)
   Genes: 411465.1.peg.354

47. Sulfate Adenylyltransferase (SADT), EC 2.7.7.4
   ATP + H+ + sulfate => 5-adenylyl sulfate(2-) + Diphosphate  (cytoplasm)
   Genes: 411465.1.1033_11.peg

48. Thymidine Kinase (ATP:Thymidine) (TMDK1), EC 2.7.1.145, 2.7.1.21
   ATP + Thymidine => ADP + dTMP + H+  (cytoplasm)
   Genes: 411465.1.peg.1560

49. UMP Kinase (UMPK), EC 2.7.4.14, 2.7.4.22, 2.7.4.4
   ATP + UMP <=> ADP + UDP  (cytoplasm)
   Genes: 411465.10.peg.1227

50. Uridine triphosphate:AMP phosphotransferase (UTPATPT), EC 2.7.4.10
   AMP + UTP <=> ADP + UDP  (cytoplasm)
   Genes: 411465.1.1505_17.peg

Genes: 411465.1.peg.1138, 411465.1.1505_17.peg, 411465.1.peg.1505, 411465.1.peg.1551, 411465.1.peg.1000, 411465.1.1569.peg, 411465.1.peg.1180, 411465.1.peg.83, 411465.1.peg.1217, 411465.1.peg.936, 411465.1.peg.376, 411465.1.peg.1560, 411465.1.peg.971, 411465.1.278_17.peg, 411465.1.1299_19.peg, 411465.1.peg.453, 411465.1.peg.1159, 411465.1.peg.1160, 411465.1.peg.354, 411465.1.1033_11.peg, 411465.1.427_20.peg, 411465.10.peg.1227, 411465.1.peg.1227